A KEGG organism pathway
Organism: Candidatus Dehalogenimonas loeffleri (Prokaryotes > Bacteria > Chloroflexota > Dehalogenimonas)
Derived from the reference map by orthology, which does not show that the pathway is active here.
Only part of this genome's gene assignments is listed here.

[Reactions]
* D-Fructose 6-phosphate <=> D-Mannose 6-phosphate. D-Mannose 6-phosphate <=> D-Fructose 6-phosphate (R00772, EC 5.3.1.8). Catalysed by glucose/mannose-6-phosphate isomerase: V8247_01460.
* D-Fructose 1,6-bisphosphate => D-Fructose 6-phosphate. D-Fructose 1,6-bisphosphate + H2O <=> D-Fructose 6-phosphate + Orthophosphate (R00762, EC 3.1.3.11). Catalysed by fructose 1,6-bisphosphate aldolase/phosphatase: fbp (V8247_01120).
* D-Fructose 1,6-bisphosphate <=> D-Glyceraldehyde 3-phosphate. D-Fructose 1,6-bisphosphate <=> Glycerone phosphate + D-Glyceraldehyde 3-phosphate (R01068, EC 4.1.2.13). Catalysed by fructose 1,6-bisphosphate aldolase/phosphatase: fbp.
* D-Glyceraldehyde 3-phosphate <=> Glycerone phosphate (R01015, EC 5.3.1.1). Catalysed by triosephosphate isomerase (TIM): tpiA (V8247_08235).
* D-Fructose 1-phosphate <=> Glycerone phosphate + D-Glyceraldehyde (R02568, EC 4.1.2.13). Catalysed by fructose 1,6-bisphosphate aldolase/phosphatase: fbp.
* D-Allose 6-phosphate <=> D-Allulose 6-phosphate (R09030, EC 5.3.1.6). Catalysed by ribose 5-phosphate isomerase B: rpiB (V8247_07655), rpiB (V8247_08450).

The pathway described above: Fructose and mannose metabolism - Candidatus Dehalogenimonas loeffleri
KEGG pathway dlf00051
Class: Metabolism > Carbohydrate metabolism
